Pathway: Bacterial invasion of epithelial cells - Cryptococcus decagattii
KEGG pathway cdec05100
Organism: Cryptococcus decagattii (Eukaryotes > Fungi > Basidiomycetes > Tremellomycetes)
Genes are placed on KEGG's reference pathway by orthology. The organism may not use every step.
Class: Human Diseases > Infectious disease: bacterial

Interactions and regulation (reference wiring, genes placed by orthology)
- Key: -> activation, -| inhibition, => induced expression, =| repressed expression, --- binding, -+- dissociation, ..> indirect effect, -/- lost interaction, ... state change.
- IAS62_003738/IAS62_006224 -> IAS62_003303/IAS62_004223/IAS62_005287
- IAS62_003303/IAS62_004223/IAS62_005287 -> IAS62_002432 group (IAS62_002432, IAS62_005208, IAS62_003409, IAS62_000393, IAS62_005280, IAS62_003824, IAS62_004289)

Genes
- IAS62_001034 (89987809): Ras-related C3 botulinum toxin substrate 1 [K04392]
- IAS62_006252 (89993020): Ras-related C3 botulinum toxin substrate 1 [K04392]
- IAS62_003738 (89990510): cell division control protein 42 [K04393]
- IAS62_006224 (89992993): cell division control protein 42 [K04393]
- IAS62_002836 (89989609): Ras homolog gene family, member A [K04513]
- IAS62_006658 (89993426): clathrin heavy chain [K04646]
- IAS62_003409 (89990181): actin related protein 2/3 complex, subunit 5 [K05754]
- IAS62_000393 (89987169): actin related protein 2/3 complex, subunit 4 [K05755]
- IAS62_005280 (89992050): actin related protein 2/3 complex, subunit 3 [K05756]
- IAS62_003824 (89990596): actin related protein 2/3 complex, subunit 1A/1B [K05757]
- IAS62_004289 (89991061): actin related protein 2/3 complex, subunit 2 [K05758]
- IAS62_005617 (89992387): paxillin [K05760]
- IAS62_003773 (89990545): engulfment and cell motility protein 1 [K12366]
- IAS62_006390 (89993158): mitotic spindle assembly checkpoint protein MAD2B [K13728]
- IAS62_000161 (89986937): septin 3/9/12 [K16938]
- IAS62_002432 (89989205): actin-related protein 2 [K17260]
- IAS62_005208 (89991978): actin-related protein 3 [K18584]
- IAS62_003303 (89990076): neural Wiskott-Aldrich syndrome protein [K23612]
- IAS62_004223 (89990995): neural Wiskott-Aldrich syndrome protein [K23612]
- IAS62_005287 (89992057): neural Wiskott-Aldrich syndrome protein [K23612]
